# Maribacter sp. C-4077

Carbohydrate-active enzymes of this genome, by CAZy family (locus or protein name [GenBank protein]).
Taxonomy ID: 3383097
Lineage: cellular organisms; Bacteria; Pseudomonadati; FCB group; Bacteroidota/Chlorobiota group; Bacteroidota; Flavobacteriia; Flavobacteriales; Flavobacteriaceae; Maribacter; unclassified Maribacter
Glycoside Hydrolases (GH) in 42 proteins; GlycosylTransferases (GT) in 49 proteins; Carbohydrate Esterases (CE) in 5 proteins; Carbohydrate-Binding Modules (CBM) in 11 proteins

GH1
  MC4_18950 [BFU80986.1]
GH2
  MC4_25410 [BFU81632.1]
GH3
  MC4_20740 [BFU81165.1]
  MC4_26480 [BFU81739.1]
  MC4_26780 [BFU81769.1]
GH5
  MC4_02440 [BFU79335.1]
GH10
  MC4_18390 [BFU80930.1]
GH13
  MC4_06180 (PulA) [BFU79709.1]
  MC4_17900 (MalL) [BFU80881.1]
  MC4_00420 [BFU79133.1]
  MC4_29750 [BFU82066.1]
  MC4_10060 [BFU80097.1]
  MC4_12450 [BFU80336.1]
GH15
  MC4_00980 (fragment) [BFU79189.1]
GH16
  MC4_28750 [BFU81966.1]
GH20
  MC4_24660 [BFU81557.1]
GH23
  MC4_00720 [BFU79163.1]
GH23+CBM50+CBM50
  MC4_14150 [BFU80506.1]
GH29
  MC4_09760 [BFU80067.1]
GH31
  MC4_03760 [BFU79467.1]
GH32
  MC4_09590 [BFU80050.1]
  MC4_19940 [BFU81085.1]
GH43
  MC4_22370 [BFU81328.1]
  MC4_18370 [BFU80928.1]
GH43+CBM91
  MC4_18270 [BFU80918.1]
  MC4_18210 [BFU80912.1]
GH51
  MC4_23510 [BFU81442.1]
GH65
  MC4_10070 [BFU80098.1]
GH67
  MC4_02990 [BFU79390.1]
GH73+CBM50
  MC4_07720 [BFU79863.1]
GH95
  MC4_18280 [BFU80919.1]
GH109
  MC4_22690 [BFU81360.1]
GH113
  MC4_01730 [BFU79264.1]
  MC4_09660 [BFU80057.1]
GH127
  MC4_23520 [BFU81443.1]
GH130
  MC4_02700 [BFU79361.1]
GH140
  MC4_17180 [BFU80809.1]
GH171
  MC4_22530 [BFU81344.1]
GH177
  MC4_13320 [BFU80423.1]
GHnc
  MC4_22970 [BFU81388.1]
GT1
  MC4_18960 [BFU80987.1]
GT2
  MC4_34290 [BFU82520.1]
  MC4_28020 [BFU81893.1]
  MC4_28040 (fragment) [BFU81895.1]
  MC4_17240 [BFU80815.1]
  MC4_24820 [BFU81573.1]
  MC4_14350 [BFU80526.1]
  MC4_10770 [BFU80168.1]
  MC4_09700 [BFU80061.1]
  MC4_21470 [BFU81238.1]
  MC4_24600 [BFU81551.1]
  MC4_26850 [BFU81776.1]
  MC4_09630 [BFU80054.1]
  MC4_14340 [BFU80525.1]
  MC4_02470 [BFU79338.1]
  MC4_32570 [BFU82348.1]
  MC4_01230 [BFU79214.1]
  MC4_09690 [BFU80060.1]
  MC4_28790 [BFU81970.1]
  MC4_15870 [BFU80678.1]
  MC4_00790 [BFU79170.1]
  MC4_26890 [BFU81780.1]
  MC4_24610 [BFU81552.1]
GT4
  MC4_26860 [BFU81777.1]
  MC4_26870 [BFU81778.1]
  MC4_26920 [BFU81783.1]
  MC4_02450 [BFU79336.1]
  MC4_03280 [BFU79419.1]
  MC4_26940 [BFU81785.1]
  MC4_26930 (fragment) [BFU81784.1]
  MC4_26790 (BshA) [BFU81770.1]
GT5
  MC4_22190 [BFU81310.1]
  MC4_11620 (fragment) [BFU80253.1]
GT9
  MC4_14420 [BFU80533.1]
GT14
  MC4_26900 [BFU81781.1]
GT19
  MC4_09360 (LpxB) [BFU80027.1]
GT20
  MC4_00990 [BFU79190.1]
GT26
  MC4_03250 (WecG) [BFU79416.1]
GT28
  MC4_06350 (MurG) [BFU79726.1]
GT30
  MC4_19540 [BFU81045.1]
GT35
  MC4_29730 [BFU82064.1]
GT51
  MC4_08630 [BFU79954.1]
  MC4_15000 [BFU80591.1]
  MC4_04620 [BFU79553.1]
GT119
  MC4_09290 (RodA) [BFU80020.1]
  MC4_06360 [BFU79727.1]
GT130
  MC4_14330 (fragment) [BFU80524.1]
GTnc
  MC4_34200 [BFU82511.1]
  MC4_27860 [BFU81877.1]
CE4
  MC4_17300 [BFU80821.1]
CE11
  MC4_32240 [BFU82315.1]
CE14
  MC4_31740 (Bshb1) [BFU82265.1]
CE15
  MC4_18220 [BFU80913.1]
CE20
  MC4_02770 [BFU79368.1]
CBM13
  MC4_22410 [BFU81332.1]
CBM47
  MC4_14880 [BFU80579.1]
CBM48
  MC4_18260 [BFU80917.1]
CBM48+GH13
  MC4_03770 (GlgB) [BFU79468.1]
CBM50
  MC4_03660 [BFU79457.1]
CBM50+CBM50+CBM50
  MC4_04200 [BFU79511.1]
CBM67+GH78
  MC4_20690 [BFU81160.1]